Organism: Allium sativum
Source: MapMan bin assignment (PLAZA 5.0)

Genes assigned to this bin (5):
Asa2G07207, Asa4G04922, Asa5G00045, Asa8G05528, Asa5G06112

MapMan bin: Protein homeostasis > ubiquitin-proteasome system > 26S proteasome > 20S core particle > beta-type components > component beta type-1
Identifier: 19.2.5.1.2.1
Parent bin: Protein homeostasis > ubiquitin-proteasome system > 26S proteasome > 20S core particle > beta-type components
